Protein homeostasis > protein quality control > ER Quality Control (ERQC) machinery > BiP chaperone system > nucleotide exchange factor (Grp170)
Amborella trichopoda, MapMan bin assignment (PLAZA 5.0)

Identifier: 19.1.1.2.5
Parent bin: Protein homeostasis > protein quality control > ER Quality Control (ERQC) machinery > BiP chaperone system

Genes assigned to this bin (1):
- ATR0165G012
